One subsystem of AGORA2 Bacillus thuringiensis ERR2230164, a genome-scale metabolic model of Bacillus thuringiensis ERR2230164, version 2.01: 22 reactions and 24 genes.

reaction | equation | compartment | EC | gene rule | PMID
Deoxyribokinase | ATP + 2-deoxy-D-ribose -> 2-deoxy-D-ribose 5-phosphate(2-) + ADP + H+ | cytosol | 2.7.1.15 | ERR2230164.contigs.RAST.CDS.4070 | -
2-Deoxy-D-ribose-5-phosphate acetaldehyde-lyase | 2-deoxy-D-ribose 5-phosphate(2-) <-> Acetaldehyde + Glyceraldehyde 3-phosphate | cytosol | 4.1.2.4 | ERR2230164.contigs.RAST.CDS.3557 | -
Transaldolase | Glyceraldehyde 3-phosphate + Sedoheptulose 7-phosphate <-> D-Erythrose 4-phosphate + D-Fructose 6-phosphate | cytosol | 2.2.1.2 | ERR2230164.contigs.RAST.CDS.4065 or ERR2230164.contigs.RAST.CDS.3754 | -
Sedoheptulose 1,7-bisphosphate D-glyceraldehyde-3-phosphate-lyase | Sedoheptulose 1,7-bisphosphate <-> Dihydroxyacetone phosphate + D-Erythrose 4-phosphate | cytosol | 4.1.2.13 | ERR2230164.contigs.RAST.CDS.1554 | -
Transketolase | D-Erythrose 4-phosphate + D-xylulose 5-phosphate(2-) <-> D-Fructose 6-phosphate + Glyceraldehyde 3-phosphate | cytosol | 2.2.1.1 | ERR2230164.contigs.RAST.CDS.3752 or ERR2230164.contigs.RAST.CDS.428 | -
Transketolase | alpha-D-Ribose 5-phosphate + D-xylulose 5-phosphate(2-) <-> Glyceraldehyde 3-phosphate + Sedoheptulose 7-phosphate | cytosol | 2.2.1.1 | ERR2230164.contigs.RAST.CDS.3752 or ERR2230164.contigs.RAST.CDS.428 | -
ATPSedoheptulose 7-phosphate 1-phosphotransferase | ATP + Sedoheptulose 7-phosphate -> ADP + H+ + Sedoheptulose 1,7-bisphosphate | cytosol | 2.7.1.11 | ERR2230164.contigs.RAST.CDS.5795 | -
2-Deoxy-D-Ribose 1-Phosphate 1, 5-Phosphomutase Ec:5.4.2.7 | 2-Deoxy-D-ribose 1-phosphate <-> 2-deoxy-D-ribose 5-phosphate(2-) | cytosol | 5.4.2.7 | ERR2230164.contigs.RAST.CDS.6148 | -
beta-D-Glucose-6-phosphateNADP+ 1-oxoreductase | beta-D-glucose 6-phosphate + NADP+ <-> 6-phospho-D-glucono-1,5-lactone + H+ + NADPH | cytosol | 1.1.1.49 | ERR2230164.contigs.RAST.CDS.3750 or ERR2230164.contigs.RAST.CDS.3751 | -
6-Phosphogluconolactonase | 6-phospho-D-glucono-1,5-lactone + H2O -> 6-Phospho-D-gluconate + H+ | cytosol | 3.1.1.31 | ERR2230164.contigs.RAST.CDS.3757 | -
Phosphogluconate Dehydrogenase | 6-Phospho-D-gluconate + NADP+ -> CO2 + NADPH + D-ribulose 5-phosphate(2-) | cytosol | 1.1.1.351, 1.1.1.44 | ERR2230164.contigs.RAST.CDS.4466 or ERR2230164.contigs.RAST.CDS.3753 | -
Ribulose 5-Phosphate 3-Epimerase | D-ribulose 5-phosphate(2-) <-> D-xylulose 5-phosphate(2-) | cytosol | 5.1.3.1 | ERR2230164.contigs.RAST.CDS.4040 | -
Ribose-5-Phosphate Isomerase | alpha-D-Ribose 5-phosphate <-> D-ribulose 5-phosphate(2-) | cytosol | 5.3.1.6 | ERR2230164.contigs.RAST.CDS.2309 or ERR2230164.contigs.RAST.CDS.1572 | -
phosphogluconate dehydrogenase, NAD-dependent | 6-Phospho-D-gluconate + NAD+ -> CO2 + NADH + D-ribulose 5-phosphate(2-) | cytosol | - | ERR2230164.contigs.RAST.CDS.3753 or ERR2230164.contigs.RAST.CDS.4466 | -
glucose 6-phosphate dehydrogenase | D-Glucose 6-phosphate + NADP+ -> 6-phospho-D-glucono-1,5-lactone + H+ + NADPH | cytosol | - | ERR2230164.contigs.RAST.CDS.3751 or ERR2230164.contigs.RAST.CDS.3750 | -
beta-D-Glucose:NAD+ 1-oxoreductase | beta D-glucose + NAD+ <-> Gluconolactone + H+ + NADH | cytosol | 1.1.1.47 | ERR2230164.contigs.RAST.CDS.3909 or ERR2230164.contigs.RAST.CDS.4318 or ERR2230164.contigs.RAST.CDS.1182 | -
D-Glucono-1,5-lactone lactonohydrolase | Gluconolactone + H2O <-> D-gluconate + H+ | cytosol | 3.1.1.17 | ERR2230164.contigs.RAST.CDS.6328 | -
gluconokinase | ATP + D-gluconate -> 6-Phospho-D-gluconate + ADP + H+ | cytosol | 2.7.1.12 | ERR2230164.contigs.RAST.CDS.3756 or ERR2230164.contigs.RAST.CDS.4468 | -
beta-D-Glucose:NADP+ 1-oxoreductase | beta D-glucose + NADP+ <-> Gluconolactone + H+ + NADPH | cytosol | 1.1.1.47 | ERR2230164.contigs.RAST.CDS.3909 or ERR2230164.contigs.RAST.CDS.4318 or ERR2230164.contigs.RAST.CDS.1182 | -
Phosphopentomutase | alpha-D-Ribose 1-phosphate <-> alpha-D-Ribose 5-phosphate | cytosol | 5.4.2.-, 5.4.2.2, 5.4.2.7 | ERR2230164.contigs.RAST.CDS.6148 | -
Phosphoribosylpyrophosphate Synthetase | ATP + alpha-D-Ribose 5-phosphate <-> AMP + H+ + 5-Phospho-alpha-D-ribose 1-diphosphate | cytosol | 2.7.6.1 | ERR2230164.contigs.RAST.CDS.1022 | -
Ribokinase | ATP + D-ribose -> ADP + H+ + alpha-D-Ribose 5-phosphate | cytosol | 2.7.1.15 | ERR2230164.contigs.RAST.CDS.4070 | -

Subsystem: Pentose phosphate pathway